EMBL GEMs Desulfuribacillus alkaliarsenatis AHT28: TCA cycle
Organism: Desulfuribacillus alkaliarsenatis AHT28
3 reactions and 2 genes.
The model file names no subsystems; reactions are grouped by the subsystem or pathway that their identifiers have in BiGG, VMH, KEGG or MetaCyc, so a group may be only a fragment of its pathway.

1. Pyruvate carboxylase, EC 6.4.1.1
   ATP + Bicarbonate + Pyruvate => ADP + H+ + Oxaloacetate + Phosphate  (cytosol)
   Genes: WP_069643643.1

2. Pyruvate dehydrogenase (dihydrolipoamide dehydrogenase) reversible, EC 1.8.1.4
   NAD+ + Dihydrolipoamide => H+ + NADH + Lipoamide  (cytosol)
   Genes: WP_069642080.1

3. Oxoglutarate dehydrogenase (lipoamide), EC 1.2.4.2
   2-Oxoglutarate + H+ + Lipoamide <=> CO2 + S Succinyldihydrolipoamide  (cytosol)